Gene set: THIAMINE_METABOLISM
Species: Gossypium arboreum
Database: PlantGSEA
Description: ko00730 Thiamine metabolism

Genes (12):
Cotton_A_04742, Cotton_A_06764, Cotton_A_06768, Cotton_A_06769, Cotton_A_14609, Cotton_A_17335, Cotton_A_19397, Cotton_A_20287, Cotton_A_21777, Cotton_A_30884, Cotton_A_31168, Cotton_A_39687
